Protein glycosylation in Agromyces badenianii

Class: Protein modification. Proteins placed by automatic annotation (unreviewed entries).

Other members. Genes: DCE93_03570 (A0A2S0WU80)
